UDP-alpha-D-xylose biosynthesis in Bradyrhizobium betae

Class: Nucleotide-sugar biosynthesis. Proteins placed by automatic annotation (unreviewed entries).

Other members. Genes: B5V03_00890 (A0A4Q1VRA2)
